Glutathione biosynthesis in Ectopseudomonas guguanensis

Class: Sulfur metabolism. Proteins placed by automatic annotation (unreviewed entries).

Sub-pathway: glutathione from L-cysteine and L-glutamate
Step 1 of 2: glutamate--cysteine ligase (EC 6.3.2.2). Genes: gshA (SAMN05216213_10547, A0A1H0URD6)
  L-cysteine + L-glutamate + ATP = gamma-L-glutamyl-L-cysteine + ADP + phosphate + H(+) [RHEA:13285]
Step 2 of 2: glutathione synthase (EC 6.3.2.3). Genes: gshB (SAMN05216213_10593, A0A1H0UWG0)
  gamma-L-glutamyl-L-cysteine + glycine + ATP = glutathione + ADP + phosphate + H(+) [RHEA:13557]
